Biotin biosynthesis in Blastochloris viridis

Class: Cofactor biosynthesis. Proteins placed by automatic annotation (unreviewed entries).

Sub-pathway: biotin from 7,8-diaminononanoate
Step 2 of 2: biotin synthase (EC 2.8.1.6). Genes: bioB (BVIRIDIS_10900, A0A0S4Q1B9)
  (4R,5S)-dethiobiotin + (sulfur carrier)-SH + 2 reduced [2Fe-2S]-[ferredoxin] + 2 S-adenosyl-L-methionine = (sulfur carrier)-H + biotin + 2 5'-deoxyadenosine + 2 L-methionine + 2 oxidized [2Fe-2S]-[ferredoxin] [RHEA:22060]
